A KEGG organism pathway
Organism: Candidatus Hoaglandella endobia (Prokaryotes > Bacteria > Enterobacteria > Hoaglandella)
Derived from the reference map by orthology, which does not show that the pathway is active here.

[Genes]
* mfd (TPER_HE00280): Transcription-repair-coupling factor [K03723; EC 5.6.2.4]
* uvrD (TPER_HE00174): DNA helicase II [K03657; EC 5.6.2.4]
* polA (TPER_HE00519): DNA polymerase I [K02335; EC 2.7.7.7]
* ligA (TPER_HE00445): DNA ligase [K01972; EC 6.5.1.2]

Name of this pathway: Nucleotide excision repair - Candidatus Hoaglandella endobia
KEGG pathway hed03420
Class: Genetic Information Processing > Replication and repair
